Organism: Cardamine hirsuta
Source: MapMan bin assignment (PLAZA 5.0)

Beta-1,3-galactosyltransferase (10):
CARHR043520, CARHR004630, CARHR012040, CARHR022360, CARHR234540, CARHR089900, CARHR126250, CARHR032260, CARHR032880, CARHR114820

Beta-1,6-galactosyltransferase (1):
CARHR008130

Beta-1,6-glucuronosyltransferase (2):
CARHR198260, CARHR262140

Beta-1,3-arabinofuranosyltransferase (1):
CARHR063860

MapMan bin: Cell wall organisation > hemicellulose > arabinogalactan > biosynthesis
Identifier: 21.2.5.1
Parent bin: Cell wall organisation > hemicellulose > arabinogalactan
Child terms with annotated genes: Cell wall organisation > hemicellulose > arabinogalactan > biosynthesis > beta-1,3-galactosyltransferase (10); Cell wall organisation > hemicellulose > arabinogalactan > biosynthesis > beta-1,6-galactosyltransferase (1); Cell wall organisation > hemicellulose > arabinogalactan > biosynthesis > beta-1,6-glucuronosyltransferase (2); Cell wall organisation > hemicellulose > arabinogalactan > biosynthesis > beta-1,3-arabinofuranosyltransferase (RAY) (1)
